Glycolysis / Gluconeogenesis in Sphingobacterium deserti ACCC 05744
Subsystem of EMBL GEMs Sphingobacterium deserti ACCC 05744, a genome-scale metabolic model of Sphingobacterium deserti ACCC 05744. It holds 20 reactions and 28 genes.
The model file names no subsystems; reactions are grouped by the subsystem or pathway that their identifiers have in BiGG, VMH, KEGG or MetaCyc, so a group may be only a fragment of its pathway.

1. Alcohol dehydrogenase (ethanol, NADP) (ALCD2y), EC 1.1.1.1, 1.1.1.184, 1.1.1.2
   Ethanol + NADP+ <=> Acetaldehyde + H+ + NADPH  (cytosol)
   Genes: WP_037494088.1 or WP_037502295.1

2. Enolase (ENO), EC 4.2.1.11
   D-Glycerate 2-phosphate <=> H2O + Phosphoenolpyruvate  (cytosol)
   Genes: WP_037494953.1

3. Pyruvate kinase (PYK), EC 2.7.1.40
   ADP + H+ + Phosphoenolpyruvate => ATP + Pyruvate  (cytosol)
   Genes: WP_037498893.1 or WP_037498903.1

4. Glucose-1-phosphatase (G1PPpp), EC 3.1.3.10
   D-Glucose 1-phosphate + H2O => D-Glucose + Phosphate  (periplasm)
   Genes: WP_037494467.1

5. PEPCK re (PEPCK_re), EC 4.1.1.32
   GTP + Oxaloacetate => CO2 + GDP + Phosphoenolpyruvate  (cytosol)
   Genes: WP_037495995.1

6. Phosphoglycerate mutase (PGM), EC 5.4.2.12
   D-Glycerate 2-phosphate <=> 3-Phospho-D-glycerate  (cytosol)
   Genes: WP_037500197.1 or WP_037500755.1 or WP_037501405.1

7. Phosphoglycerate kinase (PGK), EC 2.7.2.3
   3-Phospho-D-glycerate + ATP <=> 3-Phospho-D-glyceroyl phosphate + ADP  (cytosol)
   Genes: WP_037494820.1

8. Glyceraldehyde-3-phosphate dehydrogenase (GAPD), EC 1.2.1.59
   Glyceraldehyde 3-phosphate + NAD+ + Phosphate <=> 3-Phospho-D-glyceroyl phosphate + H+ + NADH  (cytosol)
   Genes: WP_037501795.1 or WP_037501864.1

9. Fructose-bisphosphate aldolase (FBA), EC 4.1.2.13
   D-Fructose 1,6-bisphosphate <=> Dihydroxyacetone phosphate + Glyceraldehyde 3-phosphate  (cytosol)
   Genes: WP_037503620.1

10. Triose-phosphate isomerase (TPI), EC 5.3.1.1
   Dihydroxyacetone phosphate <=> Glyceraldehyde 3-phosphate  (cytosol)
   Genes: WP_037494431.1 or WP_037494820.1

11. Fructose-bisphosphatase (FBP), EC 3.1.3.11
   D-Fructose 1,6-bisphosphate + H2O => D-Fructose 6-phosphate + Phosphate  (cytosol)
   Genes: WP_037498209.1 or WP_037503472.1

12. Phosphofructokinase (PFK), EC 2.7.1.11
   ATP + D-Fructose 6-phosphate => ADP + D-Fructose 1,6-bisphosphate + H+  (cytosol)
   Genes: WP_037497094.1 or WP_037501870.1

13. Glucose-6-phosphate isomerase (PGI), EC 5.3.1.9
   D-Glucose 6-phosphate <=> D-Fructose 6-phosphate  (cytosol)
   Genes: WP_037497004.1

14. Glucose-6-phosphate phosphatase (G6PP), EC 3.1.3.9
   D-Glucose 6-phosphate + H2O => D-Glucose + Phosphate  (cytosol)
   Genes: WP_037495017.1

15. Hexokinase (D-glucose:ATP) (HEX1), EC 2.7.1.2
   ATP + D-Glucose => ADP + D-Glucose 6-phosphate + H+  (cytosol)
   Genes: WP_037500775.1 or WP_037500967.1 or WP_052072070.1

16. 1,4-alpha-glucan branching enzyme (glycogen -> bglycogen) (GLBRAN2), EC 2.4.1.18
   Glycogen => Branching glycogen  (cytosol)
   Genes: WP_037494474.1

17. Glycogen debranching enzyme (bglycogen -> glycogen) (GLDBRAN2), EC 2.4.1.18
   Branching glycogen => Glycogen  (cytosol)
   Genes: WP_037501966.1

18. Glycogen phosphorylase (GLCP)
   Glycogen + Phosphate => D-Glucose 1-phosphate  (cytosol)
   Genes: WP_037494474.1

19. Glucose-1-phosphate adenylyltransferase (GLGC), EC 2.7.7.27
   ATP + D-Glucose 1-phosphate + H+ => ADPglucose + Diphosphate  (cytosol)
   Genes: WP_037494467.1

20. Glycogen synthase (ADPGlc) (GLCS1), EC 2.4.1.21
   ADPglucose => ADP + Glycogen + H+  (cytosol)
   Genes: WP_037494471.1 or WP_037495749.1

Genes: WP_037494088.1, WP_037502295.1, WP_037494953.1, WP_037503620.1, WP_037498209.1, WP_037503472.1, WP_037494467.1, WP_037495017.1, WP_037501795.1, WP_037501864.1, WP_037494474.1, WP_037494471.1, WP_037495749.1, WP_037501966.1, WP_037500775.1, WP_037500967.1, WP_052072070.1, WP_037495995.1, WP_037497094.1, WP_037501870.1, WP_037497004.1, WP_037494820.1, WP_037500197.1, WP_037500755.1, WP_037501405.1, WP_037498893.1, WP_037498903.1, WP_037494431.1